Alpha-ribazole biosynthesis in Chitinibacter fontanus

Class: Nucleoside biosynthesis. Proteins placed by automatic annotation (unreviewed entries).

Sub-pathway: alpha-ribazole from 5,6-dimethylbenzimidazole
Step 1 of 2: nicotinate-nucleotide--dimethylbenzimidazole phosphoribosyltransferase (EC 2.4.2.21). Genes: cobT (HZU75_09550, A0A7D5V9Q3)
  5,6-dimethylbenzimidazole + nicotinate beta-D-ribonucleotide = alpha-ribazole 5'-phosphate + nicotinate + H(+) [RHEA:11196]
